# Medtr7g117690 targets

Organism: Medicago truncatula
Source: PlantRegMap
Method: promoter motif matches that lie in conserved elements or pass the FunTFBS conservation filter

Targets with a functional binding site (FunTFBS) (122):
Medtr0027s0140, Medtr0288s0020, Medtr0568s0010, Medtr1g007165, Medtr1g012470, Medtr1g015740, Medtr1g025640, Medtr1g037580, Medtr1g040675, Medtr1g046190, Medtr1g059560, Medtr1g061860, Medtr1g069065, Medtr1g069460, Medtr1g071250, Medtr1g076270, Medtr1g081570, Medtr1g085350, Medtr1g089940, Medtr1g093350, Medtr1g093920, Medtr1g096920, Medtr1g109370, Medtr1g110820, Medtr1g111180,
Medtr1g116310, Medtr2g007400, Medtr2g009050, Medtr2g032880, Medtr2g054175, Medtr2g064295, Medtr2g076780, Medtr2g079850, Medtr2g103600, Medtr2g450080, Medtr2g450700, Medtr3g010880, Medtr3g013430, Medtr3g025425, Medtr3g027470, Medtr3g030040, Medtr3g049780, Medtr3g051110, Medtr3g054330, Medtr3g057050, Medtr3g062600, Medtr3g068200, Medtr3g069070, Medtr3g070410, Medtr3g073990,
Medtr3g093020, Medtr3g106900, Medtr3g107380, Medtr3g110112, Medtr3g111460, Medtr3g115050, Medtr4g007880, Medtr4g014060, Medtr4g023760, Medtr4g024590, Medtr4g028130, Medtr4g037560, Medtr4g049390, Medtr4g062430, Medtr4g070500, Medtr4g074890, Medtr4g078505, Medtr4g097540, Medtr4g101860, Medtr4g107390, Medtr4g119250, Medtr4g122690, Medtr4g124940, Medtr4g128590, Medtr4g132185,
Medtr4g132340, Medtr4g134790, Medtr5g011780, Medtr5g015700, Medtr5g022420, Medtr5g035370, Medtr5g055890, Medtr5g059810, Medtr5g060460, Medtr5g064640, Medtr5g079240, Medtr5g079290, Medtr5g088640, Medtr6g007090, Medtr6g013230, Medtr6g033515, Medtr6g044390, Medtr6g071535, Medtr6g085070, Medtr6g452950, Medtr6g452960, Medtr7g021640, Medtr7g052370, Medtr7g076703, Medtr7g092460,
Medtr7g097060, Medtr7g098650, Medtr7g105980, Medtr7g446190, Medtr8g018020, Medtr8g018030, Medtr8g027805, Medtr8g028090, Medtr8g028435, Medtr8g032930, Medtr8g042540, Medtr8g071300, Medtr8g074880, Medtr8g076990, Medtr8g078850, Medtr8g088440, Medtr8g091370, Medtr8g091470, Medtr8g093090, Medtr8g095013, Medtr8g101710, Medtr8g102610

Targets with a motif in a conserved element (279):
Medtr6g043090, Medtr3g024510, Medtr1g077870, Medtr5g017110, Medtr8g471120, Medtr5g075800, Medtr2g082730, Medtr7g406770, Medtr2g023120, Medtr3g451270, Medtr4g073830, Medtr1g115950, Medtr1g066870, Medtr6g024200, Medtr0511s0010, Medtr4g075230, Medtr5g016800, Medtr5g089820, Medtr4g017210, Medtr6g033000, Medtr3g448430, Medtr6g081030, Medtr3g014000, Medtr4g125410, Medtr8g090210,
Medtr3g034085, Medtr8g016510, Medtr1g054865, Medtr3g111920, Medtr7g061330, Medtr5g026960, Medtr3g080120, Medtr2g449870, Medtr7g029350, Medtr1g031140, Medtr4g074660, Medtr2g016690, Medtr1g048140, Medtr7g010545, Medtr3g106340, Medtr3g072590, Medtr4g023710, Medtr5g098420, Medtr2g097650, Medtr1g075900, Medtr5g087660, Medtr3g023150, Medtr7g053520, Medtr4g122920, Medtr1g072740,
Medtr3g107520, Medtr3g035710, Medtr2g097660, Medtr4g133928, Medtr3g055740, Medtr7g406760, Medtr6g038630, Medtr8g039400, Medtr7g039320, Medtr7g011440, Medtr1g055435, Medtr2g021070, Medtr8g072000, Medtr3g099490, Medtr4g119428, Medtr5g012900, Medtr5g048860, Medtr0512s0010, Medtr2g077970, Medtr2g099040, Medtr1g015010, Medtr5g022350, Medtr4g074640, Medtr5g040940, Medtr3g116595,
Medtr2g028350, Medtr2g086530, Medtr8g432540, Medtr2g094060, Medtr4g064983, Medtr1g020080, Medtr2g078950, Medtr2g024330, Medtr7g086070, Medtr0212s0050, Medtr7g011345, Medtr4g071330, Medtr4g088025, Medtr3g096640, Medtr1g104720, Medtr3g063940, Medtr4g125990, Medtr4g117460, Medtr4g013220, Medtr5g082950, Medtr1g115315, Medtr4g105080, Medtr3g449990, Medtr2g016140, Medtr3g464650,
Medtr5g026440, Medtr3g100690, Medtr1g492710, Medtr4g113860, Medtr3g109870, Medtr8g085280, Medtr1g077160, Medtr2g101870, Medtr1g093800, Medtr5g095235, Medtr1g017340, Medtr4g035980, Medtr1g044480, Medtr3g070755, Medtr8g090120, Medtr2g082665, Medtr3g109010, Medtr5g025410, Medtr3g029750, Medtr4g031230, Medtr6g445440, Medtr5g029640, Medtr7g005460, Medtr1g102580, Medtr4g066100,
Medtr2g044600, Medtr2g016460, Medtr2g033650, Medtr1g057860, Medtr3g461520, Medtr6g079650, Medtr4g040170, Medtr7g115310, Medtr5g045135, Medtr8g014330, Medtr5g459350, Medtr1g113960, Medtr3g462970, Medtr3g110640, Medtr2g087160, Medtr2g028360, Medtr4g092820, Medtr3g077120, Medtr2g023110, Medtr8g030620, Medtr3g031670, Medtr3g463730, Medtr4g114570, Medtr1g095165, Medtr3g089075,
Medtr0003s0090, Medtr5g025390, Medtr3g074130, Medtr8g028815, Medtr8g103410, Medtr4g020720, Medtr4g006910, Medtr1g072850, Medtr3g086360, Medtr4g053880, Medtr1g019290, Medtr4g078220, Medtr7g086640, Medtr4g091740, Medtr3g086910, Medtr4g127890, Medtr3g078420, Medtr4g121475, Medtr4g121470, Medtr4g023670, Medtr5g016830, Medtr2g083615, Medtr3g467310, Medtr1g019550, Medtr7g117595,
Medtr7g073480, Medtr0050s0050, Medtr8g055920, Medtr7g069290, Medtr1g045430, Medtr3g088815, Medtr2g084630, Medtr5g072090, Medtr2g028950, Medtr4g113360, Medtr3g080640, Medtr0002s0360, Medtr1g115230, Medtr2g011820, Medtr4g114785, Medtr8g072600, Medtr3g006740, Medtr5g017420, Medtr7g092910, Medtr8g044150, Medtr4g104360, Medtr4g116770, Medtr0005s0210, Medtr6g033895, Medtr7g100820,
Medtr5g037390, Medtr4g061130, Medtr6g472100, Medtr2g029340, Medtr2g023500, Medtr4g077940, Medtr2g105380, Medtr5g077080, Medtr8g055930, Medtr2g087100, Medtr4g131670, Medtr4g078770, Medtr8g096810, Medtr2g014100, Medtr5g008690, Medtr3g090090, Medtr3g101370, Medtr0535s0060, Medtr1g058280, Medtr3g019390, Medtr3g077750, Medtr1g102590, Medtr5g044260, Medtr2g449880, Medtr5g083490,
Medtr8g046180, Medtr8g103227, Medtr7g055950, Medtr4g020730, Medtr1g041515, Medtr4g071130, Medtr5g038107, Medtr8g106720, Medtr3g114700, Medtr3g051950, Medtr6g074090, Medtr4g047905, Medtr1g101985, Medtr4g051648, Medtr3g097280, Medtr7g027890, Medtr1g048170, Medtr6g078940, Medtr3g079925, Medtr1g067150, Medtr2g055030, Medtr5g078360, Medtr1g056490, Medtr2g034290, Medtr3g465420,
Medtr4g048210, Medtr4g037480, Medtr3g111630, Medtr4g094718, Medtr2g030540, Medtr7g010900, Medtr7g088510, Medtr1g051075, Medtr2g090265, Medtr6g007713, Medtr4g094355, Medtr1g045130, Medtr4g048320, Medtr7g099830, Medtr7g069270, Medtr4g081300, Medtr1g016510, Medtr3g107880, Medtr5g029645, Medtr3g085705, Medtr7g080550, Medtr7g081260, Medtr4g065103, Medtr8g051670, Medtr3g085830,
Medtr5g074510, Medtr7g090200, Medtr4g015110, Medtr3g091540
